Organism: Schrenkiella parvula
Source: MapMan bin assignment (PLAZA 5.0)

Genes assigned to this bin (1):
- Sp1g22270

MapMan bin: Chromatin organisation > post-translational histone modification > histone acetylation > NuA4 histone acetyltransferase complex > TINTIN module > component EAF7
Identifier: 12.3.1.1.3.1
Parent bin: Chromatin organisation > post-translational histone modification > histone acetylation > NuA4 histone acetyltransferase complex > TINTIN module
